Pathway: O-Antigen nucleotide sugar biosynthesis - Lelliottia sp. WB101
KEGG pathway lew00541
Organism: Lelliottia sp. WB101 (Prokaryotes > Bacteria > Enterobacteria > Lelliottia)
Projected from a reference pathway through KEGG orthologs, so not all of it need apply to this organism.
Class: Metabolism > Glycan biosynthesis and metabolism

Und-P-alpha-L-Ara4N biosynthesis, UDP-Glc => UDP-L-Ara4FN => Und-P-alpha-L-Ara4N (module M00761, complete in this genome):
(1) UDP-glucose => UDP-glucuronate. UDP-glucose + H2O + 2 NAD+ <=> UDP-glucuronate + 2 NADH + 2 H+ (R00286, EC 1.1.1.22). Catalysed by UDPglucose 6-dehydrogenase: DAI21_12885.
(2) UDP-glucuronate => UDP-L-Ara4O. UDP-glucuronate + NAD+ <=> UDP-L-Ara4O + CO2 + NADH + H+ (R07658, EC 1.1.1.305). Catalysed by UDP-4-amino-4-deoxy-L-arabinose formyltransferase / UDP-glucuronic acid dehydrogenase (UDP-4-keto-hexauronic acid decarboxylating): DAI21_05805.
(3) UDP-L-Ara4O => UDP-L-Ara4N. UDP-L-Ara4O + L-Glutamate <=> UDP-L-Ara4N + 2-Oxoglutarate (R07659, EC 2.6.1.87). Catalysed by UDP-4-amino-4-deoxy-L-arabinose-oxoglutarate aminotransferase: DAI21_05795.
(4) UDP-L-Ara4N => UDP-L-Ara4FN. 10-Formyltetrahydrofolate + UDP-L-Ara4N <=> Tetrahydrofolate + UDP-L-Ara4FN (R07660, EC 2.1.2.13). Catalysed by UDP-4-amino-4-deoxy-L-arabinose formyltransferase / UDP-glucuronic acid dehydrogenase (UDP-4-keto-hexauronic acid decarboxylating): DAI21_05805.
(5) UDP-L-Ara4FN => Undecaprenyl phosphate alpha-L-Ara4FN. UDP-L-Ara4FN + di-trans,poly-cis-Undecaprenyl phosphate <=> Undecaprenyl phosphate alpha-L-Ara4FN + UDP (R07661, EC 2.4.2.53). Catalysed by undecaprenyl-phosphate 4-deoxy-4-formamido-L-arabinose transferase: DAI21_05800.
(6) Undecaprenyl phosphate alpha-L-Ara4FN => Undecaprenyl phosphate alpha-L-Ara4N. Undecaprenyl phosphate alpha-L-Ara4FN + H2O <=> Undecaprenyl phosphate alpha-L-Ara4N + Formate (R07662, EC 3.5.1.-). Catalysed by undecaprenyl phosphate-alpha-L-ara4FN deformylase: DAI21_05810.

ADP-LDmanHep biosynthesis, sedoheptulose-7P => ADP-LDmanHep (module M00064, complete in this genome):
(1) Sedoheptulose 7-phosphate <=> D-glycero-beta-D-manno-Heptose 7-phosphate (R05645, EC 5.3.1.28). Catalysed by D-sedoheptulose 7-phosphate isomerase: gmhA (DAI21_00100).
(2) D-glycero-beta-D-manno-Heptose 7-phosphate => D-glycero-beta-D-manno-Heptose 1,7-bisphosphate. ATP + D-glycero-beta-D-manno-Heptose 7-phosphate <=> ADP + D-glycero-beta-D-manno-Heptose 1,7-bisphosphate (R05646, EC 2.7.1.167). Catalysed by D-beta-D-heptose 7-phosphate kinase / D-beta-D-heptose 1-phosphate adenosyltransferase: DAI21_08085.
(3) D-glycero-beta-D-manno-Heptose 1,7-bisphosphate => D-glycero-beta-D-manno-Heptose 1-phosphate. D-glycero-beta-D-manno-Heptose 1,7-bisphosphate + H2O <=> D-glycero-beta-D-manno-Heptose 1-phosphate + Orthophosphate (R05647, EC 3.1.3.82). Catalysed by D-glycero-D-manno-heptose 1,7-bisphosphate phosphatase: DAI21_00240.
(4) D-glycero-beta-D-manno-Heptose 1-phosphate => ADP-D-glycero-beta-D-manno-heptose. ATP + D-glycero-beta-D-manno-Heptose 1-phosphate <=> Diphosphate + ADP-D-glycero-beta-D-manno-heptose (R05644, EC 2.7.7.70). Catalysed by D-beta-D-heptose 7-phosphate kinase / D-beta-D-heptose 1-phosphate adenosyltransferase: DAI21_08085.
(5) ADP-D-glycero-beta-D-manno-heptose <=> ADP-L-glycero-beta-D-manno-heptose (R05176, EC 5.1.3.20). Catalysed by ADP-L-glycero-D-manno-heptose 6-epimerase: DAI21_03825.

CMP-KDO biosynthesis, ribulose-5P => CMP-KDO (module M00063, complete in this genome):
(1) D-Ribulose 5-phosphate <=> D-Arabinose 5-phosphate. D-Arabinose 5-phosphate <=> D-Ribulose 5-phosphate (R01530, EC 5.3.1.13). Catalysed by arabinose-5-phosphate isomerase: DAI21_07230.
(2) D-Arabinose 5-phosphate => 3-Deoxy-D-manno-octulosonate 8-phosphate. 3-Deoxy-D-manno-octulosonate 8-phosphate + Orthophosphate <=> Phosphoenolpyruvate + D-Arabinose 5-phosphate + H2O (R03254, EC 2.5.1.55). Catalysed by 2-dehydro-3-deoxyphosphooctonate aldolase (KDO 8-P synthase): DAI21_14430.
(3) 3-Deoxy-D-manno-octulosonate 8-phosphate => 3-Deoxy-D-manno-octulosonate. 3-Deoxy-D-manno-octulosonate 8-phosphate + H2O <=> 3-Deoxy-D-manno-octulosonate + Orthophosphate (R03350, EC 3.1.3.45). Catalysed by 3-deoxy-D-manno-octulosonate 8-phosphate phosphatase (KDO 8-P phosphatase): kdsC (DAI21_07225).
(4) 3-Deoxy-D-manno-octulosonate => CMP-3-deoxy-D-manno-octulosonate. CTP + 3-Deoxy-D-manno-octulosonate <=> Diphosphate + CMP-3-deoxy-D-manno-octulosonate (R03351, EC 2.7.7.38). Catalysed by 3-deoxy-manno-octulosonate cytidylyltransferase (CMP-KDO synthetase): DAI21_19145.

dTDP-L-Rha biosynthesis, Glc-1P => dTDP-L-Rha (module M00793, complete in this genome):
(1) D-Glucose 1-phosphate => dTDP-glucose. dTTP + D-Glucose 1-phosphate <=> Diphosphate + dTDP-glucose (R02328, EC 2.7.7.24). Catalysed by glucose-1-phosphate thymidylyltransferase: DAI21_12825.
(2) dTDP-glucose => dTDP-4-oxo-6-deoxy-D-glucose. dTDP-glucose <=> dTDP-4-oxo-6-deoxy-D-glucose + H2O (R06513, EC 4.2.1.46). Catalysed by dTDP-glucose 4,6-dehydratase: rfbB (DAI21_12815).
(3) dTDP-4-oxo-6-deoxy-D-glucose <=> dTDP-4-dehydro-beta-L-rhamnose (R06514, EC 5.1.3.13). Catalysed by dTDP-4-dehydrorhamnose 3,5-epimerase: rfbC (DAI21_12830).
(4) dTDP-4-dehydro-beta-L-rhamnose => dTDP-L-rhamnose. dTDP-L-rhamnose + NADP+ <=> dTDP-4-dehydro-beta-L-rhamnose + NADPH + H+ (R02777, EC 1.1.1.133). Catalysed by dTDP-4-dehydrorhamnose reductase: DAI21_12820.

dTDP-D-Fuc4NAc biosynthesis, Glc-1P => dTDP-D-Fuc4NAc (module M01025, complete in this genome):
(1) D-Glucose 1-phosphate => dTDP-glucose. Reaction R02328 (DAI21_12825), as in step 1 of module M00793.
(2) dTDP-glucose => dTDP-4-oxo-6-deoxy-D-glucose. Reaction R06513 (rfbB), as in step 2 of module M00793.
(3) dTDP-4-oxo-6-deoxy-D-glucose => dTDP-4-amino-4,6-dideoxy-D-galactose. dTDP-4-amino-4,6-dideoxy-D-galactose + 2-Oxoglutarate <=> dTDP-4-oxo-6-deoxy-D-glucose + L-Glutamate (R04438, EC 2.6.1.59). Catalysed by dTDP-4-amino-4,6-dideoxygalactose transaminase: DAI21_05245.
(4) dTDP-4-amino-4,6-dideoxy-D-galactose => dTDP-4-acetamido-4,6-dideoxy-alpha-D-galactose. Acetyl-CoA + dTDP-4-amino-4,6-dideoxy-D-galactose <=> CoA + dTDP-4-acetamido-4,6-dideoxy-alpha-D-galactose (R10142, EC 2.3.1.210). Catalysed by dTDP-4-amino-4,6-dideoxy-D-galactose acyltransferase: DAI21_05240.

GDP-L-Fuc biosynthesis, GDP-Man => GDP-L-Fuc (module M01016, complete in this genome):
(1) GDP-mannose => GDP-4-dehydro-6-deoxy-D-mannose. GDP-mannose <=> GDP-4-dehydro-6-deoxy-D-mannose + H2O (R00888, EC 4.2.1.47). Catalysed by GDPmannose 4,6-dehydratase: gmd (DAI21_12755).
(2) GDP-4-dehydro-6-deoxy-D-mannose => GDP-L-fucose. GDP-L-fucose + NADP+ <=> GDP-4-dehydro-6-deoxy-D-mannose + NADPH + H+ (R05692, EC 1.1.1.271). Catalysed by GDP-L-fucose synthase: DAI21_12760.

UDP-ManNAcA biosynthesis, UDP-GlcNAc => UDP-ManNAcA (module M01014, complete in this genome):
(1) UDP-N-acetyl-alpha-D-glucosamine <=> UDP-N-acetyl-D-mannosamine (R00420, EC 5.1.3.14). Catalysed by UDP-N-acetylglucosamine 2-epimerase (non-hydrolysing): DAI21_05230.
(2) UDP-N-acetyl-D-mannosamine => UDP-N-acetyl-D-mannosaminouronate. UDP-N-acetyl-D-mannosamine + 2 NAD+ + H2O <=> UDP-N-acetyl-D-mannosaminouronate + 2 NADH + 2 H+ (R03317, EC 1.1.1.336). Catalysed by UDP-N-acetyl-D-mannosaminuronic acid dehydrogenase: DAI21_05235.

GDP-DDmanHep biosynthesis, sedoheptulose-7P => GDP-DDmanHep (module M01028, partly present):
(1) Sedoheptulose 7-phosphate <=> D-glycero-alpha-D-manno-Heptose 7-phosphate (R09769, EC 5.3.1.28). Catalysed by D-sedoheptulose 7-phosphate isomerase: gmhA.
(2) D-glycero-alpha-D-manno-Heptose 7-phosphate => D-glycero-alpha-D-manno-Heptose 1,7-bisphosphate. Reaction R09770. No gene is listed for this step.
(3) D-glycero-alpha-D-manno-Heptose 1,7-bisphosphate => D-glycero-alpha-D-manno-Heptose 1-phosphate. D-glycero-alpha-D-manno-Heptose 1,7-bisphosphate + H2O <=> D-glycero-alpha-D-manno-Heptose 1-phosphate + Orthophosphate (R09771, EC 3.1.3.83). Catalysed by D-glycero-D-manno-heptose 1,7-bisphosphate phosphatase: DAI21_00240.
(4) D-glycero-alpha-D-manno-Heptose 1-phosphate => GDP-D-glycero-alpha-D-manno-heptose. Reaction R09772. No gene is listed for this step.

Further reactions:
- N-Acetyl-D-mannosamine => N-Acetyl-D-mannosamine 6-phosphate. ATP + N-Acetyl-D-mannosamine <=> ADP + N-Acetyl-D-mannosamine 6-phosphate (R02705, EC 2.7.1.60). Catalysed by N-acylmannosamine kinase: DAI21_07090.
- dTDP-4-amino-4,6-dideoxy-D-glucose => dTDP-4-acetamido-4,6-dideoxy-D-glucose. Acetyl-CoA + dTDP-4-amino-4,6-dideoxy-D-glucose <=> CoA + dTDP-4-acetamido-4,6-dideoxy-D-glucose (R10174, EC 2.3.1.209). Catalysed by dTDP-4-amino-4,6-dideoxy-D-glucose acyltransferase: DAI21_13270.
- D-Mannose 1-phosphate <=> GDP-mannose. GTP + D-Mannose 1-phosphate <=> Diphosphate + GDP-mannose (R00885, EC 2.7.7.13). Catalysed by mannose-1-phosphate guanylyltransferase: manC (DAI21_12775), DAI21_12870.
- N-Acetylneuraminate => N-Acetyl-D-mannosamine. N-Acetylneuraminate <=> N-Acetyl-D-mannosamine + Pyruvate (R01811, EC 4.1.3.3). Catalysed by N-acetylneuraminate lyase: nanA (DAI21_07080).
- D-Glucose 1-phosphate <=> UDP-glucose. UTP + D-Glucose 1-phosphate <=> Diphosphate + UDP-glucose (R00289, EC 2.7.7.9). Catalysed by UTP--glucose-1-phosphate uridylyltransferase: DAI21_12810, galU (DAI21_14540).
- N-Acetyl-alpha-D-glucosamine 1-phosphate => UDP-N-acetyl-alpha-D-glucosamine. UTP + N-Acetyl-alpha-D-glucosamine 1-phosphate <=> Diphosphate + UDP-N-acetyl-alpha-D-glucosamine (R00416, EC 2.7.7.23). Catalysed by bifunctional UDP-N-acetylglucosamine pyrophosphorylase / glucosamine-1-phosphate N-acetyltransferase: glmU (DAI21_04445).

Compounds on the reference map, across all species:
UDP-glucose; UDP-N-acetyl-alpha-D-glucosamine; GDP-mannose; D-Glucose 1-phosphate; CMP-N-acetylneuraminate; UDP-glucuronate; D-Ribulose 5-phosphate; UDP-N-acetyl-D-galactosamine; N-Acetylneuraminate; D-Mannose 6-phosphate; GDP-L-fucose; CDP-glucose; D-Mannose 1-phosphate; N-Acetyl-D-mannosamine; dTDP-4-dehydro-beta-L-rhamnose; dTDP-glucose; Ferricytochrome b5; Ferrocytochrome b5; D-Arabinose 5-phosphate; UDP-N-acetyl-D-mannosamine; 3-Deoxy-D-manno-octulosonate; CDP-4-dehydro-6-deoxy-D-glucose; GDP-4-dehydro-6-deoxy-D-mannose; CDP-abequose; UDP-L-rhamnose; UDP-L-iduronate; GDP-6-deoxy-D-talose; GDP-6-deoxy-D-mannose; dTDP-6-deoxy-beta-L-talose; dTDP-L-rhamnose; N-Glycoloyl-neuraminate; CDP-3,6-dideoxy-D-glucose; CDP-3,6-dideoxy-D-mannose; CMP-N-glycoloylneuraminate; UDP-4-dehydro-6-deoxy-D-glucose; CMP-3-deoxy-D-manno-octulosonate; N-Acetyl-D-mannosamine 6-phosphate; dTDP-4-amino-4,6-dideoxy-D-glucose; CDP-4-dehydro-3,6-dideoxy-D-glucose; dTDP-4-amino-4,6-dideoxy-D-galactose; 3-Deoxy-D-manno-octulosonate 8-phosphate; N-Acetyl-alpha-D-glucosamine 1-phosphate; UDP-N-acetyl-2-amino-2-deoxy-D-glucuronate; UDP-2-acetamido-4-dehydro-2,6-dideoxyglucose; UDP-2-acetamido-4-amino-2,4,6-trideoxy-alpha-D-glucose; Sedoheptulose 7-phosphate; dTDP-4-acetamido-4,6-dideoxy-D-glucose; UDP-N-acetyl-D-mannosaminouronate; N-Acetylneuraminate 9-phosphate; ADP-D-glycero-beta-D-manno-heptose; ADP-L-glycero-beta-D-manno-heptose; dTDP-D-fucose; D-glycero-beta-D-manno-Heptose 7-phosphate; D-glycero-beta-D-manno-Heptose 1-phosphate; D-glycero-beta-D-manno-Heptose 1,7-bisphosphate; dTDP-4-oxo-6-deoxy-D-glucose; dTDP-3-oxo-6-deoxy-D-glucose; dTDP-3-amino-3,6-dideoxy-D-glucose; UDP-N-acetyl-D-galactosaminuronic acid; UDP-L-Ara4N; UDP-L-Ara4FN; UDP-L-Ara4O; Undecaprenyl phosphate alpha-L-Ara4FN; Undecaprenyl phosphate alpha-L-Ara4N; CDP-4-dehydro-3,6-dideoxy-D-glucose epimer; CDP-ascarylose; UDP-4-keto-rhamnose; UDP-2,3-diacetamido-2,3-dideoxy-alpha-D-glucuronate; UDP-2,3-diacetamido-2,3-dideoxy-alpha-D-mannuronate; UDP-2-acetamido-2,6-dideoxy-beta-L-arabino-hexos-4-ulose; D-glycero-alpha-D-manno-Heptose 7-phosphate; D-glycero-alpha-D-manno-Heptose 1,7-bisphosphate; D-glycero-alpha-D-manno-Heptose 1-phosphate; GDP-D-glycero-alpha-D-manno-heptose; dTDP-3-amino-3,6-dideoxy-alpha-D-galactopyranose; dTDP-3-dehydro-6-deoxy-alpha-D-galactopyranose; UDP-4-amino-4,6-dideoxy-N-acetyl-beta-L-altrosamine; UDP-2,4-bis(acetamido)-2,4,6-trideoxy-beta-L-altropyranose; 2,4-Bis(acetamido)-2,4,6-trideoxy-beta-L-altropyranose; Pseudaminic acid; CMP-pseudaminic acid; dTDP-3-acetamido-3,6-dideoxy-alpha-D-galactopyranose; UDP-N,N'-diacetylbacillosamine; UDP-2-acetamido-3-amino-2,3-dideoxy-alpha-D-glucuronate; UDP-2-acetamido-2-deoxy-alpha-D-ribo-hex-3-uluronate; dTDP-4-acetamido-4,6-dideoxy-alpha-D-galactose; N,N'-Diacetyllegionaminate; CMP-N,N'-diacetyllegionaminate; 2,4-Diacetamido-2,4,6-trideoxy-D-mannopyranose; GDP-4-dehydro-3,6-dideoxy-alpha-D-mannose; GDP-beta-L-colitose; GDP-4-amino-4,6-dideoxy-alpha-D-mannose; GDP-4-acetamido-4,6-dideoxy-alpha-D-mannose; dTDP-alpha-D-fucofuranose; UDP-2-acetamido-2,6-dideoxy-beta-L-talose; UDP-2-acetamido-2,6-dideoxy-beta-L-lyxo-4-hexulose; UDP-N-acetyl-beta-L-fucosamine; 3-Deoxy-D-glycero-D-galacto-non-2-ulopyranosonate; 3-Deoxy-D-glycero-D-galacto-non-2-ulopyranosonate 9-phosphate; CMP-3-deoxy-D-glycero-D-galacto-non-2-ulopyranosonate; UDP-2-acetamido-2-deoxy-alpha-D-galacturonamide; UDP-2,3-dideoxy-2-acetamido-3-acetamidino-alpha-D-mannuronic acid; UDP-2-acetamido-4-(D-alanylamino)-2,4,6-trideoxy-alpha-D-glucopyranose; UDP-2-acetamido-4-(D-alanylamino)-2,4,6-trideoxy-alpha-D-mannopyranose; 2-Acetamido-4-(D-alanylamino)-2,4,6-trideoxy-D-mannopyranose; 5-N-Acetyl-7-N-(D-alanyl)-legionaminic acid; CMP-5-N-acetyl-7-N-(D-alanyl)-legionaminic acid; UDP-2,4-diacetamido-2,4,6-trideoxy-beta-L-idose; UDP-2,4-diacetamido-2,4,6-trideoxy-beta-L-gulose; 2,4-Diacetamido-2,4,6-trideoxy-beta-L-gulose; 5,7-Diacetamido-3,5,7,9-tetradeoxy-L-glycero-D-galacto-non-2-ulosonic acid; CMP-5,7-diacetamido-3,5,7,9-tetradeoxy-L-glycero-D-galacto-non-2-ulosonic acid; dTDP-3-acetamido-3,6-dideoxy-alpha-D-glucose; UDP-2-acetamido-2,6-dideoxy-alpha-D-galactose; UDP-2-acetamido-2,6-dideoxy-alpha-D-glucose; UDP-2,6-dideoxy-2-acetamidino-beta-L-galactose; UDP-4-amino-4,6-dideoxy-N-acetyl-beta-L-idosamine; GDP-N-formyl-alpha-D-perosamine; UDP-2-acetamido-4-amino-2,4,6-trideoxy-D-galactose; UDP-2-acetamido-2-deoxy-L-altruronic acid; UDP-N-acetyl-alpha-D-xylosamine; UDP-yelosamine

Modules complete in this genome:
- CMP-KDO biosynthesis, ribulose-5P => CMP-KDO (M00063)
- ADP-LDmanHep biosynthesis, sedoheptulose-7P => ADP-LDmanHep (M00064)
- Und-P-alpha-L-Ara4N biosynthesis, UDP-Glc => UDP-L-Ara4FN => Und-P-alpha-L-Ara4N (M00761)
- dTDP-L-Rha biosynthesis, Glc-1P => dTDP-L-Rha (M00793)
- GDP-L-Fuc biosynthesis, GDP-Man => GDP-L-Fuc (M01016)
- UDP-ManNAcA biosynthesis, UDP-GlcNAc => UDP-ManNAcA (M01014)
- dTDP-D-Fuc4NAc biosynthesis, Glc-1P => dTDP-D-Fuc4NAc (M01025)

Related pathways:
- Pentose phosphate pathway; Fructose and mannose metabolism; Amino sugar and nucleotide sugar metabolism; Lipopolysaccharide biosynthesis
